One subsystem of Minicystis-rosea (paromita98/RECONSTRUCTION-OF-GENOME-SCALE-METABOLIC-MODEL), a genome-scale metabolic model of Minicystis rosea: 4 reactions and 2 genes.

1. 4-Oxalocrotonate carboxy-lyase, EC 4.1.1.77
   H+ + 4-Oxalocrotonate → CO2 + Oxopent-4-enoate  (cytosol)
   KEGG R02602; MetaNetX MNXR95044

2. 2-Hydroxymuconate semialdehyde:NAD+ 6-oxidoreductase, EC 1.2.1.85
   H2O + NAD + 2-Hydroxymuconic semialdehyde ⇌ 2 H+ + NADH + 2-Hydroxymuconate  (cytosol)
   Genes: NZ_CP016211_1_13020387_13018873 or NZ_CP016211_1_6728941_6727532
   MetaNetX MNXR100669

3. 2-Oxo-5-methyl-cis-muconate carboxy-lyase, EC 4.1.1.77
   H+ + 2-Oxo-5-methyl-cis-muconate → CO2 + 2-Hydroxy-cis-hex-2,4-dienoate  (cytosol)
   MetaNetX MNXR95045

4. 4-oxalocrotonate carboxy-lyase, EC 4.1.1.77
   H+ + (2Z)-5-oxohex-2-enedioate → CO2 + 2-keto-4-pentenoate  (cytosol)

Genes: NZ_CP016211_1_13020387_13018873, NZ_CP016211_1_6728941_6727532

Subsystem: protocatechuate degradation III (para-cleavage pathway)